Predicted complex SLC2A14-SLC2A3
Organism: Homo sapiens
Complex Portal accession: CPX-21101

Components:
SLC2A3 (Solute carrier family 2, facilitated glucose transporter member 3, UniProt P11169)
SLC2A14 (Solute carrier family 2, facilitated glucose transporter member 14, UniProt Q8TDB8)

hu.MAP: huMAP3_01644.1
Evidence: machine learning method evidence used in automatic assertion (ECO:0008004)